293424.15 (emmamglass/bacterialvaginosis_interactions): Transport
Organism: uncultured Gardnerella sp.
70 reactions.
The model file names no subsystems; reactions are grouped by the subsystem or pathway that their identifiers have in BiGG, VMH, KEGG or MetaCyc, so a group may be only a fragment of its pathway.

reaction | equation | compartment | EC | gene rule | PMID
rxn13679_c: Co(III) Reductase: S. oneidensis | methymenaquinol 7 [extracellular] + 2 Co3+ [extracellular] <-> methylmenaquinone 7 [cytosol] + 2 H+ [cytosol] + 2 Co2+ [cytosol] | several | - | - | -
rxn05166_c: Rxnbwi-115367.Ce | Co2+ [extracellular] + H2O [extracellular] + ATP [cytosol] <-> ADP [cytosol] + Phosphate [cytosol] + H+ [cytosol] + Co2+ [cytosol] | several | - | - | -
rxn13752_c: Tetrathionate Reductase | Tetrathionate [extracellular] + methymenaquinol 7 [extracellular] <-> 2 H2S2O3 [cytosol] + methylmenaquinone 7 [cytosol] | several | - | - | -
rxn30531_c: Trithionate Reductase | Trithionate [extracellular] + Menaquinol 8 [extracellular] <-> Sulfite [cytosol] + H2S2O3 [cytosol] + Menaquinone 8 [cytosol] | several | - | - | -
rxn13703_c: Fe (III) Reductase (methylmenaquinone 7: 2H per 2 e-) | 2 fe3 [extracellular] + methymenaquinol 7 [extracellular] <-> 2 H+ [cytosol] + 2 Fe2+ [cytosol] + methylmenaquinone 7 [cytosol] | several | - | - | -
rxn09002_c: Nitrate reductase (Menaquinol-8) (periplasm) | H+ [extracellular] + Nitrate [extracellular] + Menaquinol 8 [extracellular] -> Nitrite [cytosol] + Menaquinone 8 [cytosol] + H2O [cytosol] | several | 1.7.99.4 | - | -
rxn11317_c: 3Mop Reversible Trasport | 3MOP [extracellular] <-> 3MOP [cytosol] | several | - | - | -
rxn09716_c: Quinolinate reversible mitochondrial transport | Quinolinate [extracellular] <-> Quinolinate [cytosol] | several | - | - | -
rxn34088_c: JM_Cre_733 | Oxaloacetate [extracellular] + Citrate [extracellular] + H+ [extracellular] <-> Citrate [cytosol] + Oxaloacetate [cytosol] + H+ [cytosol] | several | - | - | -
rxn34519_c: Dicarboxylate/tricarboxylate carrier (oaa:icit) | Isocitrate [extracellular] + Oxaloacetate [extracellular] <-> Oxaloacetate [cytosol] + Isocitrate [cytosol] | several | - | - | -
rxn30275_c: Dipeptide transport (gly-met) | gly-L-met [extracellular] <-> gly-L-met [cytosol] | several | - | - | -
rxn29913_c: Trans-Rxnbwi-115630.Ce.Maizeexp.Udp-N-Acetyl-D-Glucosamine_Udp-N-Acetyl-D-Glucosamine | UDP-N-acetylglucosamine [extracellular] <-> UDP-N-acetylglucosamine [cytosol] | several | - | - | -
rxn13152_c: Acyl-[acyl-carrier-protein] transporter, mitochondrial | Acetyl-ACP [extracellular] <-> Acetyl-ACP [cytosol] | several | - | - | -
rxn13096_c: Mitochondrial thiamine pyrophosphate carrier 1 | TPP [extracellular] <-> TPP [cytosol] | several | - | - | -
rxn13121_c: Transport of dethiobiotin, mitochondrial | Dethiobiotin [extracellular] <-> Dethiobiotin [cytosol] | several | - | - | -
rxn09842_c: fatty acid peroxisomal transport | tetracosanoate [extracellular] <-> tetracosanoate [cytosol] | several | - | - | -
rxn31584_c: Light_rxn_1 | 2 NADPH [cytosol] + O2 [cytosol] + 14 H+ [cytosol] -> 2 H2O [extracellular] + 2 NADP [cytosol] + 12 H+ [extracellular] | several | - | - | -
rxn33265_c: - | Canavanine [extracellular] <-> Canavanine [cytosol] | several | - | - | -
rxn30267_c: Dipeptide transport (ala-leu) | L-ala-L-leu [extracellular] <-> L-ala-L-leu [cytosol] | several | - | - | -
rxn05618_c: manganese transport in via proton symport | Mn2+ [extracellular] + H+ [extracellular] <-> Mn2+ [cytosol] + H+ [cytosol] | several | 2.A.55.-.- | - | -
rxn09732_c: all-trans-Octaprenyl diphosphate | Farnesylfarnesylgeraniol [extracellular] <-> Farnesylfarnesylgeraniol [cytosol] | several | - | - | -
rxn05730_c: Tetrathionate transport in via proton symport | Tetrathionate [extracellular] + H+ [extracellular] <-> Tetrathionate [cytosol] + H+ [cytosol] | several | - | - | -
rxn08303_c: dAMP transport via diffusion (extracellular to periplasm) | dAMP [extracellular] <-> dAMP [cytosol] | several | - | - | -
rxn09361_c: UMP transport via diffusion (extracellular to periplasm) | UMP [extracellular] <-> UMP [cytosol] | several | - | - | -
rxn31570_c: Intracellular_FADH2_transport | FADH2 [extracellular] <-> FADH2 [cytosol] | several | - | - | -
rxn08533_c: Fructoselysine transport via proton symport (periplasm) | fructoselysine [extracellular] + H+ [extracellular] <-> H+ [cytosol] + fructoselysine [cytosol] | several | - | - | -
rxn13157_c: Acyl-[acyl-carrier-protein] transporter, mitochondrial | hexadecanoyl-acp [extracellular] <-> hexadecanoyl-acp [cytosol] | several | - | - | -
rxn32300_c: - | quercetin 3 3',4',7-tetrasulfate [extracellular] <-> quercetin 3 3',4',7-tetrasulfate [cytosol] | several | - | - | -
rxn08233_c: Chloride/Proton Antiport | 2 Cl- [extracellular] + H+ [extracellular] <-> 2 Cl- [cytosol] + H+ [cytosol] | several | - | - | -
rxn09729_c: panthetheine 4'-phosphate reversible mitochondrial transport | Phosphopantetheine [extracellular] <-> Phosphopantetheine [cytosol] | several | - | - | -
rxn30277_c: Dipeptide transport (gly-asn) | gly-L-asn [extracellular] <-> gly-L-asn [cytosol] | several | - | - | -
rxn34400_c: prephenate transport | Prephenate [extracellular] <-> Prephenate [cytosol] | several | - | - | -
rxn30509_c: Oxaloacetate Decarboxylase (na pump) | Oxaloacetate [extracellular] + H+ [extracellular] + 2 Na+ [extracellular] <-> CO2 [cytosol] + Pyruvate [cytosol] + 2 Na+ [cytosol] | several | - | - | -
rxn05651_c: sulfate transport in via proton symport | Sulfate [extracellular] + H+ [extracellular] <-> Sulfate [cytosol] + H+ [cytosol] | several | 2.A.53.-.- | - | -
rxn08562_c: glycerophoglycerol transport via diffusion (extracellular to periplasm) | Glycerophosphoglycerol [extracellular] <-> Glycerophosphoglycerol [cytosol] | several | - | - | -
rxn08921_c: magnesium (Mg+2) transport in/out via proton antiport (periplasm) | 2 H+ [extracellular] + Mg [extracellular] <-> 2 H+ [cytosol] + Mg [cytosol] | several | - | - | -
rxn13396_c: sphinganine 1-phosphate endoplasmic reticular transport | Sphinganine 1-phosphate [extracellular] <-> Sphinganine 1-phosphate [cytosol] | several | - | - | -
rxn09019_c: nitrite Reductase (Menaquinole-8, periplasm) | Nitrite [extracellular] + H+ [extracellular] + 3 Menaquinol 8 [extracellular] -> 2 H2O [cytosol] + NH3 [cytosol] + 3 Menaquinone 8 [cytosol] | several | - | - | -
rxn29219_c: TRANS-RXN0-479.cp | Selenite [extracellular] + H2O [extracellular] + ATP [cytosol] <-> ADP [cytosol] + Phosphate [cytosol] + H+ [cytosol] + Selenite [cytosol] | several | - | - | -
rxn09190_c: L-Prolinylglycine transport via diffusion (extracellular to periplasm) | L-Prolinylglycine [extracellular] <-> L-Prolinylglycine [cytosol] | several | - | - | -
rxn29218_c: TRANS-RXN0-478.cp | Selenate [extracellular] + H2O [extracellular] + ATP [cytosol] <-> ADP [cytosol] + Phosphate [cytosol] + H+ [cytosol] + Selenate [cytosol] | several | - | - | -
rxn32282_c: - | Malonyl-CoA [extracellular] <-> Malonyl-CoA [cytosol] | several | - | - | -
rxn09789_c: 5-Methyltetrahydrofolate mitochondrial transport via diffusion | 5-Methyltetrahydrofolate [extracellular] <-> 5-Methyltetrahydrofolate [cytosol] | several | - | - | -
rxn09851_c: fatty acid peroxisomal transport via ABC system | Tetradecenoyl-CoA [extracellular] + H2O [extracellular] + ATP [cytosol] <-> ADP [cytosol] + Phosphate [cytosol] + H+ [cytosol] + Tetradecenoyl-CoA [cytosol] | several | - | - | -
rxn13290_c: farnesyl diphosphate transport (mitochondrial) | Farnesyldiphosphate [extracellular] <-> Farnesyldiphosphate [cytosol] | several | - | - | -
rxn08009_c: LalaDgluMdapDala (pentapeptide) transport via diffusion (extracellular to periplasm) | L-alanine-D-glutamate-meso-2,6-diaminoheptanedioate-D-alanine [extracellular] <-> L-alanine-D-glutamate-meso-2,6-diaminoheptanedioate-D-alanine [cytosol] | several | - | - | -
rxn29628_c: Trans-Rxnavi-26524.Ce.Brachyexp.Cpd0-1133_Cpd0-1133 | Celloheptaose [extracellular] + H+ [extracellular] <-> H+ [cytosol] + Celloheptaose [cytosol] | several | - | - | -
rxn30281_c: Dipeptide transport (met-ala) | L-met-L-ala [extracellular] <-> L-met-L-ala [cytosol] | several | - | - | -
rxn08188_c: calcium / sodium antiporter (1:1) | Ca2+ [extracellular] + Na+ [extracellular] <-> Ca2+ [cytosol] + Na+ [cytosol] | several | - | - | -
rxn29220_c: TRANS-RXN0-480.cp | Selenocysteine [extracellular] <-> Selenocysteine [cytosol] | several | - | - | -
rxn30265_c: Dipeptide transport (ala-his) | L-ala-L-his [extracellular] <-> L-ala-L-his [cytosol] | several | - | - | -
rxn30269_c: Dipeptide transport (ala-gln) | L-ala-L-gln [extracellular] <-> L-ala-L-gln [cytosol] | several | - | - | -
rxn42058_c: Cotransport of L-glycine and H+ | 2 Glycine [extracellular] + 2 H+ [extracellular] <-> 2 Glycine [cytosol] + 2 H+ [cytosol] | several | - | - | -
rxn05508_c: Trans-Rxnbwi-115637.Ce.Maizeexp.Asn_Asn | H+ [extracellular] + L-Asparagine [extracellular] <-> H+ [cytosol] + L-Asparagine [cytosol] | several | - | - | -
rxn40745_c: Cotransport of L-phenylalanine and H+ | 2 L-Phenylalanine [extracellular] + 2 H+ [extracellular] <-> 2 L-Phenylalanine [cytosol] + 2 H+ [cytosol] | several | - | - | -
rxn05300_c: Trans-Rxnbwi-115637.Ce.Maizeexp.Thr_Thr | H+ [extracellular] + L-Threonine [extracellular] <-> H+ [cytosol] + L-Threonine [cytosol] | several | - | - | -
rxn18585_c: Nonpolar-Amino-Acid-Transporting Atpase | H2O [extracellular] + ATP [cytosol] + L-Tryptophan [extracellular] -> ADP [cytosol] + Phosphate [cytosol] + L-Tryptophan [cytosol] + H+ [cytosol] | several | 3.6.3.22 | - | -
rxn09865_c: aspartate-glutamate peroxisomal shuttle | L-Glutamate [extracellular] + L-Aspartate [extracellular] <-> L-Glutamate [cytosol] + L-Aspartate [cytosol] | several | - | - | -
rxn32502_c: - | L-Glutamate [extracellular] + L-Proline [extracellular] <-> L-Glutamate [cytosol] + L-Proline [cytosol] | several | - | - | -
rxn47471_c: Cotransport of L-methionine and H+ | 2 L-Methionine [extracellular] + 2 H+ [extracellular] <-> 2 L-Methionine [cytosol] + 2 H+ [cytosol] | several | - | - | -
rxn46214_c: Cotransport of L-leucine and H+ | 2 H+ [extracellular] + 2 L-Leucine [extracellular] <-> 2 H+ [cytosol] + 2 L-Leucine [cytosol] | several | - | - | -
rxn47074_c: Cotransport of L-cysteine and H+ | 2 H+ [extracellular] + 2 L-Cysteine [extracellular] <-> 2 H+ [cytosol] + 2 L-Cysteine [cytosol] | several | - | - | -
rxn47859_c: Cotransport of L-alanine and H+ | 2 L-Alanine [extracellular] + 2 H+ [extracellular] <-> 2 L-Alanine [cytosol] + 2 H+ [cytosol] | several | - | - | -
rxn18579_c: ATP phosphohydrolase (polar-amino-acid-importing) | H2O [extracellular] + ATP [cytosol] + L-Tyrosine [extracellular] -> ADP [cytosol] + Phosphate [cytosol] + H+ [cytosol] + L-Tyrosine [cytosol] | several | 3.6.3.21 | - | -
rxn44825_c: Cotransport of L-histidine and H+ | 2 H+ [extracellular] + 2 L-Histidine [extracellular] <-> 2 H+ [cytosol] + 2 L-Histidine [cytosol] | several | - | - | -
rxn05244_c: Trans-Rxnbwi-115637.Ce.Maizeexp.Ile_Ile | H+ [extracellular] + L-Isoleucine [extracellular] <-> H+ [cytosol] + L-Isoleucine [cytosol] | several | - | - | -
rxn42988_c: Cotransport of L-serine and H+ | 2 L-Serine [extracellular] + 2 H+ [extracellular] <-> 2 L-Serine [cytosol] + 2 H+ [cytosol] | several | - | - | -
rxn27379_c: sodium independent glutamine/arginine exchange | L-Arginine [extracellular] + L-Glutamine [extracellular] <-> L-Arginine [cytosol] + L-Glutamine [cytosol] | several | - | - | -
rxn05669_c: Trans-Rxnbwi-115637.Ce.Maizeexp.Val_Val | H+ [extracellular] + L-Valine [extracellular] <-> H+ [cytosol] + L-Valine [cytosol] | several | - | - | -
rxn05305_c: L-Lysine Transport Out Via Proton Antiport Reversible | L-Lysine [extracellular] + H+ [extracellular] <-> L-Lysine [cytosol] + H+ [cytosol] | several | - | - | -